# Pantothenate and CoA biosynthesis - Candidatus Promineifilum breve
KEGG pathway pbf00770
Organism: Candidatus Promineifilum breve (Prokaryotes > Bacteria > Chloroflexota > Promineifilum)
The steps and any description are KEGG's general ones. This genome's genes are matched to them by orthology.
Class: Metabolism > Metabolism of cofactors and vitamins

Pantothenate biosynthesis, valine/L-aspartate => pantothenate (module M00119, complete in this genome):
1) L-Valine <=> 3-Methyl-2-oxobutanoic acid. L-Valine + 2-Oxoglutarate <=> 3-Methyl-2-oxobutanoic acid + L-Glutamate (R01214, EC 2.6.1.42). Catalysed by branched-chain amino acid aminotransferase: ilvE (CFX0092_B0462), CFX0092_B0108.
2) 3-Methyl-2-oxobutanoic acid => 2-Dehydropantoate. 5,10-Methylenetetrahydrofolate + 3-Methyl-2-oxobutanoic acid + H2O <=> Tetrahydrofolate + 2-Dehydropantoate (R01226, EC 2.1.2.11). Catalysed by 3-methyl-2-oxobutanoate hydroxymethyltransferase: panB (CFX0092_A0344).
3) 2-Dehydropantoate <=> (R)-Pantoate. (R)-Pantoate + NADP+ <=> 2-Dehydropantoate + NADPH + H+ (R02472, EC 1.1.1.169). Catalysed by 2-dehydropantoate 2-reductase: CFX0092_A0345, CFX0092_A3145.
4) New starting compound: L-Aspartate => beta-Alanine. L-Aspartate <=> beta-Alanine + CO2 (R00489, EC 4.1.1.11). Catalysed by aspartate 1-decarboxylase: panD (CFX0092_A2668).
5) (R)-Pantoate + beta-Alanine => Pantothenate. ATP + (R)-Pantoate + beta-Alanine <=> AMP + Diphosphate + Pantothenate (R02473, EC 6.3.2.1). Catalysed by pantoate--beta-alanine ligase: panC (CFX0092_A0346).

Further reactions:
- D-4'-Phosphopantothenate => (R)-4'-Phosphopantothenoyl-L-cysteine. CTP + D-4'-Phosphopantothenate + L-Cysteine <=> CMP + Diphosphate + (R)-4'-Phosphopantothenoyl-L-cysteine (R04231, EC 6.3.2.5). Catalysed by phosphopantothenoylcysteine decarboxylase / phosphopantothenate---cysteine ligase: coaBC (CFX0092_A0473).
- (R)-4'-Phosphopantothenoyl-L-cysteine => Pantetheine 4'-phosphate. (R)-4'-Phosphopantothenoyl-L-cysteine <=> Pantetheine 4'-phosphate + CO2 (R03269, EC 4.1.1.36). Catalysed by phosphopantothenoylcysteine decarboxylase / phosphopantothenate---cysteine ligase: coaBC.
- Pantetheine 4'-phosphate <=> Dephospho-CoA. ATP + Pantetheine 4'-phosphate <=> Diphosphate + Dephospho-CoA (R03035, EC 2.7.7.3). Catalysed by pantetheine-phosphate adenylyltransferase: coaD (CFX0092_A3280).
- Dephospho-CoA => CoA. ATP + Dephospho-CoA <=> ADP + CoA (R00130, EC 2.7.1.24). Catalysed by dephospho-CoA kinase: coaE (CFX0092_A2320).
- CoA + Apo-[acyl-carrier protein] => Acyl-carrier protein + Adenosine 3',5'-bisphosphate. CoA + Apo-[acyl-carrier protein] <=> Adenosine 3',5'-bisphosphate + Acyl-carrier protein (R01625, EC 2.7.8.7, 2.7.8.-). Catalysed by holo-[acyl-carrier protein] synthase: acpS (CFX0092_A0118); 4'-phosphopantetheinyl transferase: CFX0092_A3241.
- Pyruvate => (S)-2-Acetolactate. (S)-2-Acetolactate + CO2 <=> 2 Pyruvate (R00226, EC 2.2.1.6). Catalysed by acetolactate synthase I/II/III large subunit: ilvI (CFX0092_A0233); acetolactate synthase I/III small subunit: ilvH (CFX0092_A0232).
- (S)-2-Acetolactate => (R)-2,3-Dihydroxy-3-methylbutanoate. (R)-2,3-Dihydroxy-3-methylbutanoate + NADP+ <=> (S)-2-Acetolactate + NADPH + H+ (R04439, EC 1.1.1.86). Catalysed by ketol-acid reductoisomerase: ilvC (CFX0092_A0231).
- (R)-2,3-Dihydroxy-3-methylbutanoate => 3-Methyl-2-oxobutanoic acid. (R)-2,3-Dihydroxy-3-methylbutanoate <=> 3-Methyl-2-oxobutanoic acid + H2O (R04441, EC 4.2.1.9). Catalysed by dihydroxy-acid dehydratase: ilvD (CFX0092_A0222).
- 5,6-Dihydrouracil => 3-Ureidopropionate. 5,6-Dihydrouracil + H2O <=> 3-Ureidopropionate (R02269, EC 3.5.2.2). Catalysed by dihydropyrimidinase: hyuA (CFX0092_B0439).

Modules complete in this genome:
- Valine/isoleucine biosynthesis, pyruvate => valine / 2-oxobutanoate => isoleucine (M00019)
- Pantothenate biosynthesis, valine/L-aspartate => pantothenate (M00119)
